Organism: Chryseobacterium nematophagum. Proteins placed by automatic annotation (unreviewed entries).

Sub-pathway: thiamine diphosphate from thiamine phosphate
Step 1 of 1: thiamine-phosphate kinase (EC 2.7.4.16). Genes: thiL (D1632_02540, A0A3M7LDR4)
  thiamine phosphate + ATP = thiamine diphosphate + ADP [RHEA:15913]

Pathway: thiamine diphosphate biosynthesis (cofactor biosynthesis) in Chryseobacterium nematophagum.
